Porphyrin metabolism - Actinia tenebrosa (Australian red waratah sea anemone)
KEGG pathway aten00860
Organism: Actinia tenebrosa (Australian red waratah sea anemone) (Eukaryotes > Animals > other Eumetazoa > Cnidarians)
Genes are placed on KEGG's reference pathway by orthology. The organism may not use every step.
Class: Metabolism > Metabolism of cofactors and vitamins

Heme biosynthesis, animals and fungi, glycine => heme (module M00868, complete in this genome):
1. Glycine => 5-Aminolevulinate. Succinyl-CoA + Glycine <=> 5-Aminolevulinate + CoA + CO2 (R00830, EC 2.3.1.37). Catalysed by 5-aminolevulinate synthase: 116307294.
2. 5-Aminolevulinate => Porphobilinogen. 2 5-Aminolevulinate <=> Porphobilinogen + 2 H2O (R00036, EC 4.2.1.24). Catalysed by porphobilinogen synthase: 116296922.
3. Porphobilinogen => Hydroxymethylbilane. 4 Porphobilinogen + H2O <=> Hydroxymethylbilane + 4 Ammonia (R00084, EC 2.5.1.61). Catalysed by hydroxymethylbilane synthase: 116295972.
4. Hydroxymethylbilane => Uroporphyrinogen III. Hydroxymethylbilane <=> Uroporphyrinogen III + H2O (R03165, EC 4.2.1.75). Catalysed by uroporphyrinogen-III synthase: 116292501.
5. Uroporphyrinogen III => Coproporphyrinogen III. Uroporphyrinogen III <=> Coproporphyrinogen III + 4 CO2 (R03197, EC 4.1.1.37). Catalysed by uroporphyrinogen decarboxylase: 116294833.
6. Coproporphyrinogen III => Protoporphyrinogen IX. Coproporphyrinogen III + Oxygen <=> Protoporphyrinogen IX + 2 CO2 + 2 H2O (R03220, EC 1.3.3.3). Catalysed by coproporphyrinogen III oxidase: 116291989.
7. Protoporphyrinogen IX => Protoporphyrin. Protoporphyrinogen IX + 3 Oxygen <=> Protoporphyrin + 3 Hydrogen peroxide (R03222, EC 1.3.3.4). Catalysed by protoporphyrinogen/coproporphyrinogen III oxidase: 116289891.
8. Protoporphyrin => Heme. Protoporphyrin + Fe2+ <=> Heme + 2 H+ (R00310, EC 4.98.1.1). Catalysed by protoporphyrin/coproporphyrin ferrochelatase: 116304400.

Heme biosynthesis, bacteria, glutamyl-tRNA => coproporphyrin III => heme (module M00926, partly present):
1. L-Glutamyl-tRNA(Glu) => (S)-4-Amino-5-oxopentanoate. Reaction R04109. No gene is listed for this step.
2. (S)-4-Amino-5-oxopentanoate => 5-Aminolevulinate. Reaction R02272. No gene is listed for this step.
3. 5-Aminolevulinate => Porphobilinogen. Reaction R00036 (116296922), as in step 2 of module M00868.
4. Porphobilinogen => Hydroxymethylbilane. Reaction R00084 (116295972), as in step 3 of module M00868.
5. Hydroxymethylbilane => Uroporphyrinogen III. Reaction R03165 (116292501), as in step 4 of module M00868.
6. Uroporphyrinogen III => Coproporphyrinogen III. Reaction R03197 (116294833), as in step 5 of module M00868.
7. Coproporphyrinogen III => Coproporphyrin III. Coproporphyrinogen III + 3 Oxygen <=> Coproporphyrin III + 3 Hydrogen peroxide (R04178, EC 1.3.3.15). Catalysed by protoporphyrinogen/coproporphyrinogen III oxidase: 116289891.
8. Coproporphyrin III => Fe-coproporphyrin III. Fe-coproporphyrin III + 2 H+ <=> Coproporphyrin III + Fe2+ (R11329, EC 4.99.1.9). Catalysed by protoporphyrin/coproporphyrin ferrochelatase: 116304400.
9. Fe-coproporphyrin III => Heme. Reaction R11522. No gene is listed for this step.

Further reactions:
* L-Glutamate => L-Glutamyl-tRNA(Glu). tRNA(Glu) + L-Glutamate + ATP <=> L-Glutamyl-tRNA(Glu) + Diphosphate + AMP (R05578, EC 6.1.1.17). Catalysed by bifunctional glutamyl/prolyl-tRNA synthetase: 116297965.
* Cob(II)yrinate a,c diamide => Adenosyl cobyrinate a,c diamide. 2 ATP + 2 Cob(II)yrinate a,c diamide + [Reduced NADPH---hemoprotein reductase] <=> 2 Triphosphate + 2 Adenosyl cobyrinate a,c diamide + [Oxidized NADPH---hemoprotein reductase] (R12184, EC 2.5.1.17). Catalysed by cob(I)alamin adenosyltransferase: 116306016.
* Cob(I)yrinate a,c diamide => Adenosyl cobyrinate a,c diamide. Cob(I)yrinate a,c diamide + ATP <=> Adenosyl cobyrinate a,c diamide + Triphosphate (R05220, EC 2.5.1.17). Catalysed by cob(I)alamin adenosyltransferase: 116306016.
* Uroporphyrinogen I => Coproporphyrinogen I. Uroporphyrinogen I <=> Coproporphyrinogen I + 4 CO2 (R04972, EC 4.1.1.37). Catalysed by uroporphyrinogen decarboxylase: 116294833.
* Heme <=> Biliverdin + Fe2+. Heme + 3 [Reduced NADPH---hemoprotein reductase] + 3 Oxygen <=> Biliverdin + CO + Fe2+ + 3 [Oxidized NADPH---hemoprotein reductase] + 3 H2O (R00311, EC 1.14.14.18). Catalysed by heme oxygenase 2: 116298139.
* Fe2+ => Fe3+. Oxygen + 4 Fe2+ + 4 H+ <=> 4 Fe3+ + 2 H2O (R00078, EC 1.16.3.1). Catalysed by ferritin heavy chain: 116295308, 116295309, 116295310; hephaestin: 116308768; frataxin: 116294635.
* Biliverdin => Bilirubin. Bilirubin + NAD+ <=> Biliverdin + NADH + H+ (R02391, EC 1.3.1.24). Catalysed by biliverdin reductase: 116290024.
* Bilirubin => Bilirubin beta-diglucuronide. 2 UDP-glucuronate + Bilirubin <=> 2 UDP + Bilirubin beta-diglucuronide (R02389, EC 2.4.1.17). Catalysed by glucuronosyltransferase: 116295243, 116295245, 116297234, 116297237, 116290602, 116291417.
* Bilirubin beta-diglucuronide => D-Urobilinogen. Bilirubin beta-diglucuronide + 2 H2O + 3 Reduced acceptor <=> D-Urobilinogen + 2 D-Glucuronate + 3 Acceptor (R04979, EC 3.2.1.31). Catalysed by beta-glucuronidase: 116303320, 116296131.
* Biliverdin => Bilirubin. Bilirubin + NADP+ <=> Biliverdin + NADPH + H+ (R02393, EC 1.3.1.24). Catalysed by biliverdin reductase: 116290024.
* Heme => Cytochrome c. Cytochrome c <=> Apocytochrome c + Heme (R02480, EC 4.4.1.17). Catalysed by cytochrome c heme-lyase: 116294849.
* Heme => Heme O. Heme + H2O + trans,trans-Farnesyl diphosphate <=> Heme O + Diphosphate (R07411, EC 2.5.1.141). Catalysed by heme o synthase: 116302062.
* Heme O => Heme A. Heme O + H2O + 2 Acceptor <=> Heme A + 2 Reduced acceptor (R07412, EC 1.17.99.9). Catalysed by heme a synthase: 116302428.
* Cob(I)alamin => Cobamide coenzyme. ATP + Cob(I)alamin <=> Triphosphate + Cobamide coenzyme (R01492, EC 2.5.1.17). Catalysed by cob(I)alamin adenosyltransferase: 116306016.
* Cobinamide => Adenosyl cobinamide. ATP + Cobinamide <=> Triphosphate + Adenosyl cobinamide (R07268, EC 2.5.1.17). Catalysed by cob(I)alamin adenosyltransferase: 116306016.

Modules complete in this genome:
* Heme biosynthesis, animals and fungi, glycine => heme (M00868)
